(R)-pantothenate biosynthesis in Chitinophaga skermanii

Class: Cofactor biosynthesis. Proteins placed by automatic annotation (unreviewed entries).

Sub-pathway: (R)-pantoate from 3-methyl-2-oxobutanoate
Step 1 of 2: 3-methyl-2-oxobutanoate hydroxymethyltransferase (EC 2.1.2.11). Genes: panB (LX64_02053, A0A327QSP5), panB (LX64_02261, A0A327QTN1)
  (6R)-5,10-methylene-5,6,7,8-tetrahydrofolate + 3-methyl-2-oxobutanoate + H2O = 2-dehydropantoate + (6S)-5,6,7,8-tetrahydrofolate [RHEA:11824]

Sub-pathway: beta-alanine from L-aspartate
Step 1 of 1: aspartate 1-decarboxylase (EC 4.1.1.11). Genes: panD (LX64_02057, A0A327QQT6)
  L-aspartate + H(+) = beta-alanine + CO2 [RHEA:19497]

Sub-pathway: (R)-pantothenate from (R)-pantoate and beta-alanine
Step 1 of 1: pantoate--beta-alanine ligase (AMP-forming) (EC 6.3.2.1). Genes: panC (LX64_02058, A0A327QRG6)
  (R)-pantoate + beta-alanine + ATP = (R)-pantothenate + AMP + diphosphate + H(+) [RHEA:10912]
